Vesicle trafficking > post-Golgi trafficking > vesicle tethering > RAB-GTPase activation > RAB-GTPase-activating protein (RAB-GAP)
Davidia involucrata, MapMan bin assignment (PLAZA 5.0)

Identifier: 22.3.4.2.1
Parent bin: Vesicle trafficking > post-Golgi trafficking > vesicle tethering > RAB-GTPase activation

Genes assigned to this bin (23):
- Dinv02488
- Dinv05090
- Dinv05093
- Dinv07829
- Dinv12927
- Dinv18364
- Dinv22293
- Dinv25436
- Dinv25935
- Dinv27221
- Dinv29234
- Dinv31380
- Dinv33899
- Dinv34647
- Dinv35368
- Dinv35690
- Dinv36521
- Dinv38216
- Dinv40724
- Dinv41170
- Dinv41505
- Dinv44162
- Dinv44167
